Pathway: Galactose metabolism - Ruminococcaceae bacterium CPB6
KEGG pathway rbp00052
Organism: Ruminococcaceae bacterium CPB6 (Prokaryotes > Bacteria > Clostridia > unclassified Oscillospiraceae)
The steps and any description are KEGG's general ones. This genome's genes are matched to them by orthology.
Class: Metabolism > Carbohydrate metabolism

## Galactose degradation, Leloir pathway, galactose => alpha-D-glucose-1P (module M00632, partly present)
(1) D-Galactose <=> alpha-D-Galactose (R10619, EC 5.1.3.3). Catalysed by aldose 1-epimerase: B6259_07060.
(2) alpha-D-Galactose => alpha-D-Galactose 1-phosphate. ATP + alpha-D-Galactose <=> ADP + alpha-D-Galactose 1-phosphate (R01092, EC 2.7.1.6). Catalysed by galactokinase: B6259_06750.
(3) alpha-D-Galactose 1-phosphate + UDP-glucose <=> UDP-alpha-D-galactose + D-Glucose 1-phosphate. Reaction R00955. No gene is listed for this step.
(4) UDP-alpha-D-galactose <=> UDP-glucose. UDP-glucose <=> UDP-alpha-D-galactose (R00291, EC 5.1.3.2). Catalysed by UDP-glucose 4-epimerase: B6259_06740.

## Further reactions
- D-Tagatose 6-phosphate <=> D-Tagatose 1,6-bisphosphate. D-Tagatose 6-phosphate + ATP <=> D-Tagatose 1,6-bisphosphate + ADP (R03236, EC 2.7.1.11). Catalysed by 6-phosphofructokinase 1: B6259_06100; ATP-dependent phosphofructokinase / diphosphate-dependent phosphofructokinase: B6259_07215.
- D-Tagatose 6-phosphate <=> D-Tagatose 1,6-bisphosphate. CTP + D-Tagatose 6-phosphate <=> CDP + D-Tagatose 1,6-bisphosphate (R03237, EC 2.7.1.11). Catalysed by 6-phosphofructokinase 1: B6259_06100.
- D-Tagatose 6-phosphate <=> D-Tagatose 1,6-bisphosphate. UTP + D-Tagatose 6-phosphate <=> UDP + D-Tagatose 1,6-bisphosphate (R03238, EC 2.7.1.11). Catalysed by 6-phosphofructokinase 1: B6259_06100.
- D-Tagatose 6-phosphate <=> D-Tagatose 1,6-bisphosphate. ITP + D-Tagatose 6-phosphate <=> IDP + D-Tagatose 1,6-bisphosphate (R03239, EC 2.7.1.11). Catalysed by 6-phosphofructokinase 1: B6259_06100.
- alpha-D-Glucose <=> alpha-D-Glucose 6-phosphate. ATP + alpha-D-Glucose <=> ADP + alpha-D-Glucose 6-phosphate (R01786, EC 2.7.1.2). Catalysed by glucokinase: B6259_01985, B6259_07055.
- Sucrose => D-Glucose + D-Fructose. Sucrose + H2O <=> D-Fructose + D-Glucose (R00801, EC 3.2.1.20). Catalysed by alpha-glucosidase: B6259_07905.
- D-Glucose 1-phosphate <=> UDP-glucose. UTP + D-Glucose 1-phosphate <=> Diphosphate + UDP-glucose (R00289, EC 2.7.7.9). Catalysed by UTP--glucose-1-phosphate uridylyltransferase: B6259_06470.
- D-Glucose 1-phosphate <=> alpha-D-Glucose 6-phosphate (R00959, EC 5.4.2.2). Catalysed by phosphoglucomutase: B6259_01995, B6259_09970.
